Organism: Fervidicella metallireducens AeB. Proteins placed by automatic annotation (unreviewed entries).

Sub-pathway: L-isoleucine from 2-oxobutanoate
Step 4 of 4: branched-chain-amino-acid transaminase (EC 2.6.1.42). Genes: Q428_02750 (A0A017RXQ1)
  L-isoleucine + 2-oxoglutarate = (S)-3-methyl-2-oxopentanoate + L-glutamate [RHEA:24801]
  L-leucine + 2-oxoglutarate = 4-methyl-2-oxopentanoate + L-glutamate [RHEA:18321]
  L-valine + 2-oxoglutarate = 3-methyl-2-oxobutanoate + L-glutamate [RHEA:24813]

Pathway: L-isoleucine biosynthesis (amino-acid biosynthesis) in Fervidicella metallireducens AeB.
